Organism: Agromyces bracchium. Proteins placed by automatic annotation (unreviewed entries).

Sub-pathway: L-alanine and anthranilate from L-kynurenine
Step 1 of 1: kynureninase (EC 3.7.1.3). Genes: kynU (GJ743_02720, A0A6I3M1N6), GJ743_07250 (A0A6I3M4A0)
  3-hydroxy-L-kynurenine + H2O = 3-hydroxyanthranilate + L-alanine + H(+) [RHEA:25143]
  L-kynurenine + H2O = anthranilate + L-alanine + H(+) [RHEA:16813]

Pathway: L-kynurenine degradation (amino-acid degradation) in Agromyces bracchium.
